L-methionine biosynthesis via de novo pathway in Atractosteus spatula

Class: Amino-acid biosynthesis. Proteins placed by automatic annotation (unreviewed entries).

Sub-pathway: L-methionine from L-homocysteine (MetH route)
Step 1 of 1: methionine synthase (EC 2.1.1.13). Genes: Mtr (GTO95_0016857, A0A8J7NV94)
  (6S)-5-methyl-5,6,7,8-tetrahydrofolate + L-homocysteine = (6S)-5,6,7,8-tetrahydrofolate + L-methionine [RHEA:11172]

Not placed at a step:
Other members. Genes: Hmt1 (GTO95_0002366, A0A8J7NKN8), Bhmt (GTO95_0013750, A0A8J7TGU8)
